One subsystem of EMBL GEMs Haemophilus somnus 2336, a genome-scale metabolic model of Haemophilus somnus 2336: 45 reactions and 34 genes.
The model file names no subsystems; reactions are grouped by the subsystem or pathway that their identifiers have in BiGG, VMH, KEGG or MetaCyc, so a group may be only a fragment of its pathway.

- Acetoacetate [extracellular space] + H+ [extracellular space] <-> Acetoacetate [cytosol] + H+ [cytosol]. Acetoacetate transport via proton symport, encoded by HSM_RS04150 [WP_012341624_1].
- Acetaldehyde [extracellular space] <-> Acetaldehyde [cytosol]. Acetaldehyde reversible transport, spontaneous (no gene).
- Phosphoenolpyruvate [cytosol] + N-Acetyl-D-mannosamine [extracellular space] -> N-Acetyl-D-mannosamine 6-phosphate [cytosol] + Pyruvate [cytosol]. N-acetyl-D-mannosamine transport via PTS, encoded by HSM_RS04975 [WP_011608765_1] and ptsH [WP_011609253_1] and ptsI [WP_012340207_1] and HSM_RS04970 [WP_012341762_1] and manX [WP_012341764_1].
- N-Acetylneuraminate [extracellular space] + H+ [extracellular space] -> N-Acetylneuraminate [cytosol] + H+ [cytosol]. N-acetylneuraminate proton symport, no gene assigned.
- L-Alanine [extracellular space] + H+ [extracellular space] <-> L-Alanine [cytosol] + H+ [cytosol]. L alanine reversible transport via proton symport, encoded by HSM_RS07810 [WP_012340657_1].
- L-Alanine [extracellular space] + Sodium [extracellular space] -> L-Alanine [cytosol] + Sodium [cytosol]. Alanine-Sodium symporter, encoded by HSM_RS03905 [WP_012341585_1].
- L-Aspartate [extracellular space] + 3 H+ [extracellular space] -> L-Aspartate [cytosol] + 3 H+ [cytosol]. L-asparate transport via proton symport (3 H), encoded by HSM_RS00120 [WP_012341110_1] or HSM_RS02810 [WP_012341385_1].
- Butyrate (n-C4:0) [extracellular space] + H+ [extracellular space] <-> Butyrate (n-C4:0) [cytosol] + H+ [cytosol]. Butyrate transport via proton symport, reversible, encoded by HSM_RS04150 [WP_012341624_1].
- Choline [extracellular space] + H+ [extracellular space] <-> Choline [cytosol] + H+ [cytosol]. Choline transport via proton symport, no gene assigned.
- CO2 [extracellular space] <-> CO2 [cytosol]. CO2 transporter via diffusion, spontaneous (no gene).
- Deoxyadenosine [extracellular space] + H+ [extracellular space] -> Deoxyadenosine [cytosol] + H+ [cytosol]. Deoxyadenosine transport in via proton symport, encoded by HSM_RS00825 [WP_011608443_1].
- Deoxycytidine [extracellular space] + H+ [extracellular space] -> Deoxycytidine [cytosol] + H+ [cytosol]. Deoxycytidine transport in via proton symport, encoded by HSM_RS00825 [WP_011608443_1].
- H+ [extracellular space] + D-Lactate [extracellular space] <-> H+ [cytosol] + D-Lactate [cytosol]. D lactate transport via proton symport, encoded by HSM_RS05780 [WP_012340299_1].
- ATP [cytosol] + H2O [cytosol] + Deoxyribose [extracellular space] -> ADP [cytosol] + H+ [cytosol] + Phosphate [cytosol] + Deoxyribose [cytosol]. Deoxyribose transport via ABC system, encoded by HSM_RS02195 [WP_012341273_1] and fucU [WP_012341412_1] and HSM_RS04210 [WP_012341637_1] and HSM_RS04215 [WP_012341638_1].
- Deoxyuridine [extracellular space] + H+ [extracellular space] -> Deoxyuridine [cytosol] + H+ [cytosol]. Deoxyuridine transport in via proton symport, encoded by HSM_RS00825 [WP_011608443_1].
- Ethanolamine [extracellular space] <-> Ethanolamine [cytosol]. Ethanolamine transport via diffusion  extracellular, no gene assigned.
- Formate [extracellular space] <-> Formate [cytosol]. Formate transport via diffusion, encoded by focA [WP_012340233_1].
- Phosphoenolpyruvate [cytosol] + D-Fructose [extracellular space] -> D-Fructose 6-phosphate [cytosol] + Pyruvate [cytosol]. Fructose transport via PEP:Pyr PTS (f6p generating), encoded by HSM_RS04975 [WP_011608765_1] and ptsH [WP_011609253_1] and ptsI [WP_012340207_1] and HSM_RS04970 [WP_012341762_1] and manX [WP_012341764_1].
- L-Fucose [extracellular space] + H+ [extracellular space] <-> L-Fucose [cytosol] + H+ [cytosol]. L-fucose transport via proton symport, encoded by fucP [WP_012341415_1].
- Fumarate [extracellular space] + 3 H+ [extracellular space] -> Fumarate [cytosol] + 3 H+ [cytosol]. Fumarate transport via proton symport (3 H), encoded by HSM_RS00120 [WP_012341110_1] or HSM_RS02810 [WP_012341385_1] or dcuC [WP_012341645_1].
- Glycolate [extracellular space] + H+ [extracellular space] <-> Glycolate [cytosol] + H+ [cytosol]. Glycolate transport via proton symport, reversible, encoded by HSM_RS05780 [WP_012340299_1].
- H2O [extracellular space] <-> H2O [cytosol]. H2O transport via diffusion, spontaneous (no gene).
- Hydrogen sulfide [extracellular space] <-> Hydrogen sulfide [cytosol]. H2St, spontaneous (no gene).
- H+ [extracellular space] + L-Idonate [extracellular space] <-> H+ [cytosol] + L-Idonate [cytosol]. L-idonate transport via proton symport, reversible (EC 3.6.3), encoded by HSM_RS03595 [WP_012341531_1].
- H+ [extracellular space] + Indole [extracellular space] <-> H+ [cytosol] + Indole [cytosol]. Indole transport via proton symport, reversible, encoded by HSM_RS02365 [WP_012341300_1].
- H+ [extracellular space] + Potassium [extracellular space] -> H+ [cytosol] + Potassium [cytosol]. Potassium reversible transport  via proton symport, encoded by HSM_RS02245 [WP_012341282_1] or (HSM_RS03580 [WP_012341527_1] and HSM_RS03585 [WP_012341528_1]).
- H+ [extracellular space] + L-Lactate [extracellular space] <-> H+ [cytosol] + L-Lactate [cytosol]. L lactate reversible transport via proton symport, encoded by HSM_RS05780 [WP_012340299_1].
- 3 H+ [extracellular space] + L-Malate [extracellular space] -> 3 H+ [cytosol] + L-Malate [cytosol]. Malate transport via proton symport (3 H), encoded by HSM_RS00120 [WP_012341110_1] or HSM_RS02810 [WP_012341385_1].
- Sodium [cytosol] + H+ [extracellular space] -> H+ [cytosol] + Sodium [extracellular space]. Sodium proton antiporter  HNA is 11, encoded by nhaC [WP_012340423_1].
- 2 Sodium [cytosol] + 3 H+ [extracellular space] -> 3 H+ [cytosol] + 2 Sodium [extracellular space]. Sodium proton antiporter (H:NA is 1.5), encoded by HSM_RS07665 [WP_012340630_1].
- Ammonium [extracellular space] <-> Ammonium [cytosol]. Ammonia reversible transport, spontaneous (no gene).
- H2O [cytosol] + NMN [extracellular space] -> H+ [cytosol] + Nicotinamide [cytosol] + Alpha-D-Ribose 5-phosphate [cytosol]. NMN transport via NMN glycohydrolase (EC 3.2.2.14), no gene assigned.
- O2 [extracellular space] <-> O2 [cytosol]. O2 transport  diffusion, spontaneous (no gene).
- H+ [extracellular space] + Phosphate [extracellular space] <-> H+ [cytosol] + Phosphate [cytosol]. Phosphate reversible transport via symport, encoded by HSM_RS00425 [WP_011608372_1] or HSM_RS01895 [WP_011609346_1].
- Sodium [extracellular space] + (R)-Pantothenate [extracellular space] <-> Sodium [cytosol] + (R)-Pantothenate [cytosol]. Pantothenate sodium symporter, encoded by panF [WP_011608724_1].
- Sodium [extracellular space] + L-Proline [extracellular space] -> Sodium [cytosol] + L-Proline [cytosol]. Na+/Proline-L symporter, encoded by putP [WP_012340603_1].
- Ornithine [cytosol] + Putrescine [extracellular space] <-> Putrescine [cytosol] + Ornithine [extracellular space]. Putrescine/ornithine antiporter, encoded by potE [WP_011609720_1].
- H+ [extracellular space] + Putrescine [extracellular space] -> H+ [cytosol] + Putrescine [cytosol]. Putrescine transport in via proton symport, reversible, encoded by potE [WP_011609720_1].
- Sodium [extracellular space] + L-Serine [extracellular space] -> Sodium [cytosol] + L-Serine [cytosol]. L-serine via sodium symport, encoded by sstT [WP_011609246_1].
- Spermidine [cytosol] + H+ [extracellular space] -> H+ [cytosol] + Spermidine [extracellular space]. Spermidine transport out via proton antiport, encoded by tet(H) [WP_006248867_1].
- 3 H+ [extracellular space] + Succinate [extracellular space] -> 3 H+ [cytosol] + Succinate [cytosol]. Succintate transport via proton symport (3 H), encoded by HSM_RS00120 [WP_012341110_1] or HSM_RS02810 [WP_012341385_1].
- H+ [extracellular space] + Succinate [extracellular space] <-> H+ [cytosol] + Succinate [cytosol]. Succinate transport via proton symport, encoded by HSM_RS00120 [WP_012341110_1].
- Sodium [extracellular space] + L-Threonine [extracellular space] -> Sodium [cytosol] + L-Threonine [cytosol]. L-threonine  via sodium symport, encoded by sstT [WP_011609246_1].
- Uracil [extracellular space] <-> Uracil [cytosol]. Uracil transport via facilated diffusion, encoded by HSM_RS01450 [WP_012341148_1].
- H+ [extracellular space] + Uridine [extracellular space] -> H+ [cytosol] + Uridine [cytosol]. Uridine transport in via proton symport, encoded by HSM_RS00825 [WP_011608443_1].

Genes: HSM_RS04150, HSM_RS04975, ptsH, ptsI, HSM_RS04970, manX, HSM_RS07810, HSM_RS03905, HSM_RS00120, HSM_RS02810, HSM_RS00825, HSM_RS05780, HSM_RS02195, fucU, HSM_RS04210, HSM_RS04215, focA, fucP, dcuC, HSM_RS03595, HSM_RS02365, HSM_RS02245, HSM_RS03580, HSM_RS03585, nhaC, HSM_RS07665, HSM_RS00425, HSM_RS01895, panF, putP, potE, sstT, tet(H), HSM_RS01450

Subsystem: Transport, extracellular